Pathway: Tyrosine metabolism - Catellatospora sp. IY07-71
KEGG pathway cati00350
Organism: Catellatospora sp. IY07-71 (Prokaryotes > Bacteria > Actinomycetota > Catellatospora)
Projected from a reference pathway through KEGG orthologs, so not all of it need apply to this organism.
Class: Metabolism > Amino acid metabolism

[Tyrosine degradation, tyrosine => homogentisate (module M00044, partly present)]
Step 1: L-Tyrosine <=> 3-(4-Hydroxyphenyl)pyruvate. L-Tyrosine + 2-Oxoglutarate <=> 3-(4-Hydroxyphenyl)pyruvate + L-Glutamate (R00734, EC 2.6.1.9). Catalysed by histidinol-phosphate aminotransferase: hisC_2 (CS0771_73320), CS0771_08940, hisC_1 (CS0771_10020).
Step 2: 3-(4-Hydroxyphenyl)pyruvate => Homogentisate. 3-(4-Hydroxyphenyl)pyruvate + Oxygen <=> Homogentisate + CO2 (R02521, EC 1.13.11.27). Catalysed by 4-hydroxyphenylpyruvate dioxygenase: CS0771_09990.
Step 3: Homogentisate => 4-Maleylacetoacetate. Homogentisate + Oxygen <=> 4-Maleylacetoacetate (R02519, EC 1.13.11.5). Catalysed by homogentisate 1,2-dioxygenase: hmgA (CS0771_10090).
Step 4: 4-Maleylacetoacetate => 4-Fumarylacetoacetate. Reaction R03181. No gene is listed for this step.
Step 5: 4-Fumarylacetoacetate => Acetoacetate + Fumarate. Acetoacetate + Fumarate <=> 4-Fumarylacetoacetate + H2O (R01364, EC 3.7.1.2). Catalysed by fumarylacetoacetase: CS0771_10070.

[Further reactions]
- L-Tyrosine => 3,4-Dihydroxy-L-phenylalanine. L-Tyrosine + Oxygen <=> 3,4-Dihydroxy-L-phenylalanine + H2O (R00731, EC 1.14.18.1). Catalysed by tyrosinase: CS0771_56940.
- 5,6-Dihydroxyindole => Indole-5,6-quinone. 2 5,6-Dihydroxyindole + Oxygen <=> 2 Indole-5,6-quinone + 2 H2O (R04884, EC 1.14.18.1). Catalysed by tyrosinase: CS0771_56940.
- Tyramine => 4-Hydroxyphenylacetaldehyde. Tyramine + H2O + Oxygen <=> 4-Hydroxyphenylacetaldehyde + Ammonia + Hydrogen peroxide (R02382, EC 1.4.3.4). Catalysed by monoamine oxidase: CS0771_56160, CS0771_15320, CS0771_39850.
- Maleylpyruvate <=> 3-Fumarylpyruvate (R03868, EC 5.2.1.4). Catalysed by maleylpyruvate isomerase: CS0771_29470.
- L-Tyrosine => Dopaquinone. 3,4-Dihydroxy-L-phenylalanine + L-Tyrosine + Oxygen <=> Dopaquinone + 3,4-Dihydroxy-L-phenylalanine + H2O (R02078, EC 1.14.18.1). Catalysed by tyrosinase: CS0771_56940.
- Succinate semialdehyde => Succinate. Succinate semialdehyde + NAD+ + H2O <=> Succinate + NADH + H+ (R00713, EC 1.2.1.16). Catalysed by succinate-semialdehyde dehydrogenase / glutarate-semialdehyde dehydrogenase: gabD2 (CS0771_62360).
- Succinate semialdehyde => Succinate. Succinate semialdehyde + NADP+ + H2O <=> Succinate + NADPH + H+ (R00714, EC 1.2.1.16, 1.2.1.79). Catalysed by succinate-semialdehyde dehydrogenase / glutarate-semialdehyde dehydrogenase: gabD2.
- Dopamine => 3,4-Dihydroxyphenylacetaldehyde. Dopamine + H2O + Oxygen <=> 3,4-Dihydroxyphenylacetaldehyde + Ammonia + Hydrogen peroxide (R04300, EC 1.4.3.4). Catalysed by monoamine oxidase: CS0771_56160, CS0771_15320, CS0771_39850.
- 3-Methoxytyramine => 3-Methoxy-4-hydroxyphenylacetaldehyde. 3-Methoxytyramine + H2O + Oxygen <=> 3-Methoxy-4-hydroxyphenylacetaldehyde + Hydrogen peroxide + Ammonia (R04890, EC 1.4.3.4). Catalysed by monoamine oxidase: CS0771_56160, CS0771_15320, CS0771_39850.
- L-Noradrenaline => 3,4-Dihydroxymandelaldehyde. L-Noradrenaline + H2O + Oxygen <=> 3,4-Dihydroxymandelaldehyde + Ammonia + Hydrogen peroxide (R02532, EC 1.4.3.4). Catalysed by monoamine oxidase: CS0771_56160, CS0771_15320, CS0771_39850.
- L-Normetanephrine => 3-Methoxy-4-hydroxyphenylglycolaldehyde. L-Normetanephrine + H2O + Oxygen <=> 3-Methoxy-4-hydroxyphenylglycolaldehyde + Ammonia + Hydrogen peroxide (R04893, EC 1.4.3.4). Catalysed by monoamine oxidase: CS0771_56160, CS0771_15320, CS0771_39850.
- L-Adrenaline => 3,4-Dihydroxymandelaldehyde. L-Adrenaline + H2O + Oxygen <=> 3,4-Dihydroxymandelaldehyde + Methylamine + Hydrogen peroxide (R02919, EC 1.4.3.4). Catalysed by monoamine oxidase: CS0771_56160, CS0771_15320, CS0771_39850.
- L-Metanephrine => 3-Methoxy-4-hydroxyphenylglycolaldehyde. L-Metanephrine + H2O + Oxygen <=> 3-Methoxy-4-hydroxyphenylglycolaldehyde + Hydrogen peroxide + Methylamine (R04894, EC 1.4.3.4). Catalysed by monoamine oxidase: CS0771_56160, CS0771_15320, CS0771_39850.
- 3,4-Dihydroxyphenylethyleneglycol <=> 3,4-Dihydroxymandelaldehyde. 3,4-Dihydroxyphenylethyleneglycol + NAD+ <=> 3,4-Dihydroxymandelaldehyde + NADH + H+ (R04880, EC 1.1.1.1). Catalysed by S-(hydroxymethyl)glutathione dehydrogenase / alcohol dehydrogenase: CS0771_76000; alcohol dehydrogenase, propanol-preferring: CS0771_46150, CS0771_47820, CS0771_40650.
